Cofactor and Prosthetic Group Biosynthesis in Ehrlichia japonica
Subsystem of KBase model GCF_000632845.1, a genome-scale metabolic model of Ehrlichia japonica. It holds 6 reactions and 4 genes.
The model file names no subsystems; reactions are grouped by the subsystem or pathway that their identifiers have in BiGG, VMH, KEGG or MetaCyc, so a group may be only a fragment of its pathway.

- S-Adenosyl-L-methionine + S + Dethiobiotin => L-Methionine + H+ + BIOT + 5'-Deoxyadenosine in the cytosol. Biotin synthase (EC 2.8.1.6), encoded by EHF_RS01335.
- NADH + H+ + 2-C-methyl-D-erythritol2-4-cyclodiphosphate => H2O + NAD + 1-Hydroxy-2-methyl-2-butenyl 4-diphosphate in the cytosol. 2C-methyl-D-erythritol 2,4 cyclodiphosphate dehydratase, encoded by EHF_RS02260.
- ATP + L-Tyrosine + L-Cysteine + 1-deoxy-D-xylulose5-phosphate => H2O + CO2 + PPi + AMP + L-Alanine + 2 H+ + 4-Methyl-5--2-phosphoethyl-thiazole + 4-Hydroxy-benzylalcohol in the cytosol. thiazole phosphate synthesis, encoded by EHF_RS00795 and EHF_RS02500.
- H2O + NAD + AIR => NADH + 2 Formate + 4 H+ + 4-Amino-5-phosphomethyl-2-methylpyrimidine in the cytosol. 4-amino-2-methyl-5-phosphomethylpyrimidine synthetase, no gene assigned.
- S-Adenosyl-L-methionine + 2-Demethylmenaquinone 8 => S-Adenosyl-homocysteine + H+ + Menaquinone 8 in the cytosol. S-adenosylmethione:2-demethylmenaquinone methyltransferase, no gene assigned.
- 3 Fumarate + ProtoporphyrinogenIX => 3 Succinate + Protoporphyrin in the cytosol. protoporphyrinogen oxidase (anaerobic) (EC 1.3.3.4), no gene assigned.

Genes: EHF_RS01335, EHF_RS02260, EHF_RS00795, EHF_RS02500